Phospho1
Organism: Rattus norvegicus (translated from human by orthology)
Evidence: text mining, prediction, high-throughput screens or automatic expansion of pathway diagrams; not curated as such by hand
Identifier: A0A8I6A6B0

Text-mined or predicted regulation:
1. Transcription factors without a cited paper, each regulates transcription of Phospho1: A0A8I5ZMQ8 [ENCODE-proximal, PAZAR, DoRothEA confidence D]; A6HJ62, Mbd3, Nfatc1, Satb1 [ReMap, DoRothEA confidence D]; A6IXY6, A6J8V5 [ENCODE-proximal]; Egr1, Esr1, Ets1, Gata3, Hnf4a, Tfap2c, Zfp263 [PAZAR, DoRothEA confidence D]